Glycogen biosynthesis in Sphingomonas crocodyli

Class: Glycan biosynthesis. Proteins placed by automatic annotation (unreviewed entries).

Member: glucose-1-phosphate adenylyltransferase (EC 2.7.7.27). Genes: glgC (EOD43_11015, A0A437M9V5)
  alpha-D-glucose 1-phosphate + ATP + H(+) = ADP-alpha-D-glucose + diphosphate [RHEA:12120]
Member: starch synthase (EC 2.4.1.21). Genes: glgA (EOD43_11020, A0A437M9V6)
  [(1->4)-alpha-D-glucosyl](n) + ADP-alpha-D-glucose = [(1->4)-alpha-D-glucosyl](n+1) + ADP + H(+) [RHEA:18189]
Other members. Genes: glgB (EOD43_11010, A0A437M9N0)
